One subsystem of AGORA2 Fusobacterium perfoetens ATCC 29250, a genome-scale metabolic model of Fusobacterium perfoetens ATCC 29250, version 2.01: 10 reactions and 10 genes.

1. 3-deoxy-D-arabino-heptulosonate 7-phosphate synthetase, EC 4.1.2.15
   D-Erythrose 4-phosphate + H2O + Phosphoenolpyruvate -> 2-Dehydro-3-deoxy-D-arabino-heptonate 7-phosphate + phosphate  (cytosol)
   Genes: unknown genes and aroF

2. 3-dehydroquinate synthase, EC 4.2.3.4
   2-Dehydro-3-deoxy-D-arabino-heptonate 7-phosphate -> 3-Dehydroquinate + phosphate  (cytosol)
   Genes: aroB

3. 3-dehydroquinate dehydratase, irreversible, EC 4.2.1.10
   3-Dehydroquinate -> 3-Dehydroshikimate + H2O  (cytosol)
   Genes: aroQ

4. shikimate dehydrogenase, EC 1.1.1.25
   3-Dehydroshikimate + H+ + NADPH <-> NADP+ + Shikimate  (cytosol)
   Genes: aroE

5. shikimate kinase, EC 2.7.1.71
   ATP + Shikimate -> ADP + H+ + Shikimate 5-phosphate  (cytosol)
   Genes: T364_RS0107140

6. 3-phosphoshikimate 1-carboxyvinyltransferase, EC 2.5.1.19
   Phosphoenolpyruvate + Shikimate 5-phosphate <-> 5-O-(1-Carboxyvinyl)-3-phosphoshikimate + phosphate  (cytosol)
   Genes: aroA or aroA

7. chorismate synthase, EC 4.2.3.5
   5-O-(1-Carboxyvinyl)-3-phosphoshikimate -> chorismate + phosphate  (cytosol)
   Genes: aroC

8. L-arogenate:2-oxoglutarate aminotransferase, EC 2.6.1.57
   L-Arogenate + Oxaloacetate <-> L-aspartate + Prephenate  (cytosol)
   Genes: T364_RS0104305

9. prephenate dehydratase, EC 4.2.1.51
   H+ + Prephenate -> CO2 + H2O + keto-phenylpyruvate  (cytosol)
   Genes: T364_RS0105120 or T364_RS0101265

10. Phenylalanine Transaminase, EC 2.6.1.1, 2.6.1.42, 2.6.1.5, 2.6.1.57, 2.6.1.58, 2.6.1.9
   2-Oxoglutarate + L-phenylalanine <-> L-glutamate + keto-phenylpyruvate  (cytosol)
   Genes: T364_RS0104305

Subsystem: Phenylalanine metabolism